Carbohydrate-active enzymes of one genome, by CAZy family (locus or protein name [GenBank protein]).
Glycoside Hydrolases (GH) in 43 proteins; GlycosylTransferases (GT) in 60 proteins; Carbohydrate Esterases (CE) in 23 proteins; Carbohydrate-Binding Modules (CBM) in 5 proteins

GH3
  C6A86_010805 [WNG84079.1]
  C6A86_001140 [WNG82345.1]
GH5
  C6A86_018050 [WNG80150.1]
  C6A86_028030 [WNG85105.1]
GH6
  C6A86_028265 [WNG81988.1]
GH13
  C6A86_008525 [WNG83682.1]
  C6A86_019275 [WNG80364.1]
  C6A86_013375 (TreY) [WNG84555.1]
  C6A86_020380 [WNG80560.1]
  C6A86_001480 (TreS) [WNG82406.1]
  C6A86_015215 [WNG79653.1]
GH15
  C6A86_018490 [WNG80230.1]
  C6A86_002260 [WNG82548.1]
GH16
  C6A86_002150 [WNG85149.1]
GH38
  C6A86_004525 [WNG82951.1]
GH39
  C6A86_016825 [WNG79932.1]
  C6A86_019185 [WNG80348.1]
  C6A86_017125 [WNG79988.1]
  C6A86_022315 [WNG80908.1]
  C6A86_006610 [WNG83332.1]
  C6A86_028280 [WNG81991.1]
  C6A86_002160 [WNG82530.1]
  C6A86_020655 [WNG80607.1]
GH57
  C6A86_009845 [WNG84851.1]
GH63
  C6A86_028990 [WNG82122.1]
GH65
  C6A86_016330 (OtsB) [WNG79852.1]
GH76
  C6A86_002650 [WNG82624.1]
GH77
  C6A86_015895 (MalQ) [WNG79777.1]
GH130
  C6A86_004185 [WNG82893.1]
GH178
  C6A86_027540 [WNG81855.1]
GH183
  C6A86_024840 [WNG81369.1]
  C6A86_026460 [WNG85084.1]
GHnc
  C6A86_016090 [WNG79811.1]
  C6A86_028525 [WNG82036.1]
  C6A86_017960 [WNG80134.1]
  C6A86_024055 [WNG81227.1]
  C6A86_021105 [WNG80685.1]
  C6A86_022575 [WNG80956.1]
  C6A86_022685 [WNG80975.1]
GT1
  C6A86_023975 [WNG81213.1]
  C6A86_011480 [WNG84207.1]
  C6A86_023165 [WNG81065.1]
  C6A86_013245 [WNG84530.1]
  C6A86_015265 [WNG79663.1]
  C6A86_028855 [WNG82096.1]
  C6A86_019130 [WNG80341.1]
  C6A86_019125 [WNG80340.1]
GT2
  C6A86_020755 [WNG80625.1]
  C6A86_013315 [WNG84543.1]
  C6A86_004395 [WNG84772.1]
  C6A86_006620 [WNG83334.1]
  C6A86_004850 [WNG83013.1]
  C6A86_027205 [WNG81794.1]
  C6A86_000770 [WNG82282.1]
  C6A86_027020 [WNG81761.1]
  C6A86_010525 [WNG84032.1]
  C6A86_004750 (MftF) [WNG82993.1]
  C6A86_000760 [WNG82280.1]
  C6A86_003680 [WNG82810.1]
GT4
  C6A86_009840 [WNG83916.1]
  C6A86_003420 (MshA) [WNG84749.1]
  C6A86_004360 [WNG82922.1]
  C6A86_001085 [WNG82336.1]
  C6A86_005020 [WNG83045.1]
  C6A86_008520 [WNG83681.1]
  C6A86_021180 (GlgA) [WNG80698.1]
  C6A86_002215 [WNG82539.1]
  C6A86_017495 [WNG80055.1]
  C6A86_025200 [WNG81438.1]
  C6A86_012170 [WNG84332.1]
  C6A86_004410 (fragment) [WNG82931.1]
  C6A86_015070 [WNG79627.1]
  C6A86_004175 (fragment) [WNG84768.1]
  C6A86_001870 [WNG82476.1]
  C6A86_027550 [WNG81857.1]
  C6A86_006505 [WNG83311.1]
  C6A86_006495 [WNG83309.1]
  C6A86_003955 [WNG82855.1]
GT20
  C6A86_024890 [WNG81379.1]
GT28
  C6A86_017365 (MurG) [WNG80031.1]
GT35
  C6A86_020375 (GlgP) [WNG80559.1]
  C6A86_012110 [WNG84321.1]
GT39
  C6A86_022725 [WNG80983.1]
GT51
  C6A86_026165 (Pona2) [WNG81611.1]
  C6A86_028920 [WNG82108.1]
GT53
  C6A86_027110 [WNG81779.1]
  C6A86_027130 [WNG81782.1]
  C6A86_027125 [WNG81781.1]
GT81
  C6A86_021200 [WNG85023.1]
GT85
  C6A86_027105 [WNG81778.1]
GT87
  C6A86_017460 [WNG80049.1]
  C6A86_021430 [WNG80741.1]
GT89
  C6A86_027190 (ZomB) [WNG81791.1]
GT119
  C6A86_017370 (FtsW) [WNG80032.1]
  C6A86_000105 [WNG82164.1]
GTnc
  C6A86_013305 [WNG84541.1]
  C6A86_002225 [WNG82541.1]
  C6A86_006515 [WNG83313.1]
  C6A86_002220 (fragment) [WNG82540.1]
CE1
  C6A86_014830 [WNG79581.1]
  C6A86_027185 [WNG85094.1]
  C6A86_015225 [WNG79655.1]
  C6A86_008390 [WNG83657.1]
  C6A86_027180 [WNG81790.1]
  C6A86_027175 [WNG81789.1]
CE4
  C6A86_024235 (PuuE) [WNG81261.1]
  C6A86_017105 [WNG79984.1]
CE5
  C6A86_005320 [WNG83096.1]
  C6A86_014625 [WNG79545.1]
  C6A86_005315 [WNG84781.1]
  C6A86_014645 [WNG79547.1]
  C6A86_003720 [WNG82816.1]
  C6A86_004105 [WNG82879.1]
  C6A86_003550 [WNG82789.1]
  C6A86_005325 [WNG83097.1]
  C6A86_005330 [WNG84782.1]
  C6A86_018165 [WNG80171.1]
  C6A86_014270 [WNG84716.1]
CE9
  C6A86_009005 (NagA) [WNG83772.1]
CE14
  C6A86_021385 (MshB) [WNG80732.1]
  C6A86_022075 (McA) [WNG80862.1]
CEnc
  C6A86_014535 [WNG79528.1]
CBM48+GH13
  C6A86_001510 (GlgX) [WNG82410.1]
  C6A86_013380 (GlgX) [WNG84556.1]
  C6A86_013370 (TreZ) [WNG84554.1]
  C6A86_020385 (GlgB) [WNG80561.1]
CBM108+CBM108+CBM108
  C6A86_000775 [WNG82283.1]

The entry described above is Mycobacterium sp. ITM-2016-00316.